# Glycolysis / Gluconeogenesis - Mesoplasma melaleucae
KEGG pathway eml00010
Organism: Mesoplasma melaleucae (Prokaryotes > Bacteria > Mycoplasmatota > Mesoplasma)
Projected from a reference pathway through KEGG orthologs, so not all of it need apply to this organism.
Only part of this genome's gene assignments is listed here.
Class: Metabolism > Carbohydrate metabolism

Glycolysis is the process of converting glucose into pyruvate and generating small amounts of ATP (energy) and NADH (reducing power). It is a central pathway that produces important precursor metabolites: six-carbon compounds of glucose-6P and fructose-6P and three-carbon compounds of glycerone-P, glyceraldehyde-3P, glycerate-3P, phosphoenolpyruvate, and pyruvate. Acetyl-CoA, another important precursor metabolite, is produced by oxidative decarboxylation of pyruvate. When the enzyme genes of this pathway are examined in completely sequenced genomes, the reaction steps of three-carbon compounds from glycerone-P to pyruvate form a conserved core module, which is found in almost all organisms and which sometimes contains operon structures in bacterial genomes. Gluconeogenesis is a synthesis pathway of glucose from noncarbohydrate precursors. It is essentially a reversal of glycolysis with minor variations of alternative paths.

Glycolysis, core module involving three-carbon compounds (module M00002, complete in this genome):
1. Glycerone phosphate <=> D-Glyceraldehyde 3-phosphate. D-Glyceraldehyde 3-phosphate <=> Glycerone phosphate (R01015, EC 5.3.1.1). Catalysed by triosephosphate isomerase (TIM): tpiA (EMELA_v1c07040).
2. D-Glyceraldehyde 3-phosphate <=> 3-Phospho-D-glyceroyl phosphate. D-Glyceraldehyde 3-phosphate + Orthophosphate + NAD+ <=> 3-Phospho-D-glyceroyl phosphate + NADH + H+ (R01061, EC 1.2.1.12). Catalysed by glyceraldehyde 3-phosphate dehydrogenase (phosphorylating): gap (EMELA_v1c07820).
3. 3-Phospho-D-glyceroyl phosphate <=> 3-Phospho-D-glycerate. ATP + 3-Phospho-D-glycerate <=> ADP + 3-Phospho-D-glyceroyl phosphate (R01512, EC 2.7.2.3). Catalysed by phosphoglycerate kinase: pgk (EMELA_v1c07810).
4. 3-Phospho-D-glycerate <=> 2-Phospho-D-glycerate. 2-Phospho-D-glycerate <=> 3-Phospho-D-glycerate (R01518, EC 5.4.2.12). Catalysed by 2,3-bisphosphoglycerate-independent phosphoglycerate mutase: gpm (EMELA_v1c07020).
5. 2-Phospho-D-glycerate <=> Phosphoenolpyruvate. 2-Phospho-D-glycerate <=> Phosphoenolpyruvate + H2O (R00658, EC 4.2.1.11). Catalysed by enolase 1/2/3: eno (EMELA_v1c06620).
6. Phosphoenolpyruvate => Pyruvate. ATP + Pyruvate <=> ADP + Phosphoenolpyruvate (R00200, EC 2.7.1.40). Catalysed by pyruvate kinase: pyk (EMELA_v1c02020).

Pyruvate oxidation, pyruvate => acetyl-CoA (module M00307, complete in this genome):
1. Pyruvate + Thiamin diphosphate => 2-(alpha-Hydroxyethyl)thiamine diphosphate. Pyruvate + Thiamin diphosphate <=> 2-(alpha-Hydroxyethyl)thiamine diphosphate + CO2 (R00014, EC 1.2.4.1). Catalysed by pyruvate dehydrogenase E1 component subunit alpha: pdhA (EMELA_v1c00540); pyruvate dehydrogenase E1 component subunit beta: pdhB (EMELA_v1c00550).
2. 2-(alpha-Hydroxyethyl)thiamine diphosphate + Enzyme N6-(lipoyl)lysine <=> [Dihydrolipoyllysine-residue acetyltransferase] S-acetyldihydrolipoyllysine + Thiamin diphosphate (R03270, EC 1.2.4.1). Catalysed by pyruvate dehydrogenase E1 component subunit alpha: pdhA; pyruvate dehydrogenase E1 component subunit beta: pdhB.
3. [Dihydrolipoyllysine-residue acetyltransferase] S-acetyldihydrolipoyllysine <=> Acetyl-CoA + Enzyme N6-(dihydrolipoyl)lysine. Acetyl-CoA + Enzyme N6-(dihydrolipoyl)lysine <=> CoA + [Dihydrolipoyllysine-residue acetyltransferase] S-acetyldihydrolipoyllysine (R02569, EC 2.3.1.12). Catalysed by pyruvate dehydrogenase E2 component (dihydrolipoyllysine-residue acetyltransferase): pdhC (EMELA_v1c00560).
* Alternative to steps 1-3: Pyruvate => Acetyl-CoA. Pyruvate + CoA + NAD+ <=> Acetyl-CoA + CO2 + NADH + H+ (R00209, EC 1.2.1.104). Catalysed by pyruvate dehydrogenase E1 component subunit alpha: pdhA; pyruvate dehydrogenase E1 component subunit beta: pdhB; dihydrolipoyl dehydrogenase: pdhD (EMELA_v1c00570); pyruvate dehydrogenase E2 component (dihydrolipoyllysine-residue acetyltransferase): pdhC.
4. Enzyme N6-(dihydrolipoyl)lysine <=> Enzyme N6-(lipoyl)lysine. Enzyme N6-(dihydrolipoyl)lysine + NAD+ <=> Enzyme N6-(lipoyl)lysine + NADH + H+ (R07618, EC 1.8.1.4). Catalysed by dihydrolipoyl dehydrogenase: pdhD.

Glycolysis (Embden-Meyerhof pathway), glucose => pyruvate (module M00001, partly present):
1. alpha-D-Glucose => alpha-D-Glucose 6-phosphate. Reaction R01786 or R02189 or R09085.
2. alpha-D-Glucose 6-phosphate <=> D-Fructose 6-phosphate (R13199, EC 5.3.1.9). Catalysed by glucose-6-phosphate isomerase: pgi (EMELA_v1c02730).
3. D-Fructose 6-phosphate => D-Fructose 1,6-bisphosphate. ATP + D-Fructose 6-phosphate <=> ADP + D-Fructose 1,6-bisphosphate (R00756, EC 2.7.1.11). Catalysed by 6-phosphofructokinase 1: pfkA (EMELA_v1c02010).
4. D-Fructose 1,6-bisphosphate <=> Glycerone phosphate + D-Glyceraldehyde 3-phosphate (R01068, EC 4.1.2.13). Catalysed by fructose-bisphosphate aldolase, class II: fbaA (EMELA_v1c08640).
5. Glycerone phosphate <=> D-Glyceraldehyde 3-phosphate. Reaction R01015 (tpiA), as in step 1 of module M00002.
6. D-Glyceraldehyde 3-phosphate <=> 3-Phospho-D-glyceroyl phosphate. Reaction R01061 (gap), as in step 2 of module M00002.
7. 3-Phospho-D-glyceroyl phosphate <=> 3-Phospho-D-glycerate. Reaction R01512 (pgk), as in step 3 of module M00002.
8. 3-Phospho-D-glycerate <=> 2-Phospho-D-glycerate. Reaction R01518 (gpm), as in step 4 of module M00002.
9. 2-Phospho-D-glycerate <=> Phosphoenolpyruvate. Reaction R00658 (eno), as in step 5 of module M00002.
10. Phosphoenolpyruvate => Pyruvate. Reaction R00200 (pyk), as in step 6 of module M00002.

Further reactions:
* alpha-D-Glucose 6-phosphate <=> beta-D-Glucose 6-phosphate (R02739, EC 5.3.1.9). Catalysed by glucose-6-phosphate isomerase: pgi.
* alpha-D-Glucose 6-phosphate <=> beta-D-Fructose 6-phosphate (R02740, EC 5.3.1.9). Catalysed by glucose-6-phosphate isomerase: pgi.
* D-Glyceraldehyde 3-phosphate => 3-Phospho-D-glycerate. D-Glyceraldehyde 3-phosphate + NADP+ + H2O <=> 3-Phospho-D-glycerate + NADPH + H+ (R01058, EC 1.2.1.9). Catalysed by glyceraldehyde-3-phosphate dehydrogenase (NADP+): gapN (EMELA_v1c02700).
* (S)-Lactate <=> Pyruvate. (S)-Lactate + NAD+ <=> Pyruvate + NADH + H+ (R00703, EC 1.1.1.27). Catalysed by L-lactate dehydrogenase: ldh (EMELA_v1c08170).
* D-Glucose 1-phosphate <=> alpha-D-Glucose 6-phosphate (R00959, EC 5.4.2.2). Catalysed by phosphoglucomutase: manB (EMELA_v1c01460).
* D-Glucose => alpha-D-Glucose 6-phosphate. Protein N(pi)-phospho-L-histidine + D-Glucose <=> Protein histidine + alpha-D-Glucose 6-phosphate (R02738, EC 2.7.1.199). Catalysed by sugar PTS system EIIA component: crr (EMELA_v1c03360); glucose PTS system EIICB or EIICBA component: ptsG (EMELA_v1c03100).
* Salicin => Salicin 6-phosphate. Protein N(pi)-phospho-L-histidine + Salicin <=> Protein histidine + Salicin 6-phosphate (R04394, EC 2.7.1.-). Catalysed by sugar PTS system EIIA component: crr.
* Arbutin => Arbutin 6-phosphate. Protein N(pi)-phospho-L-histidine + Arbutin <=> Protein histidine + Arbutin 6-phosphate (R05132, EC 2.7.1.-). Catalysed by sugar PTS system EIIA component: crr.

Modules complete in this genome:
* Glycolysis, core module involving three-carbon compounds (M00002)
* Pyruvate oxidation, pyruvate => acetyl-CoA (M00307)
